# Purine metabolism - Xanthomonas sp. SS
KEGG pathway xas00230
Organism: Xanthomonas sp. SS (Prokaryotes > Bacteria > other Gammaproteobacteria > Xanthomonas)
Projected from a reference pathway through KEGG orthologs, so not all of it need apply to this organism.
Class: Metabolism > Nucleotide metabolism

De novo purine biosynthesis, PRPP + glutamine => IMP (module M00048, complete in this genome):
Step 1: 5-Phospho-alpha-D-ribose 1-diphosphate + L-Glutamine => 5-Phosphoribosylamine. 5-Phosphoribosylamine + Diphosphate + L-Glutamate <=> L-Glutamine + 5-Phospho-alpha-D-ribose 1-diphosphate + H2O (R01072, EC 2.4.2.14). Catalysed by amidophosphoribosyltransferase: purF (HEP74_03128).
Step 2: 5-Phosphoribosylamine => 5'-Phosphoribosylglycinamide. ATP + 5-Phosphoribosylamine + Glycine <=> ADP + Orthophosphate + 5'-Phosphoribosylglycinamide (R04144, EC 6.3.4.13). Catalysed by phosphoribosylamine---glycine ligase: HEP74_03793.
Step 3: 5'-Phosphoribosylglycinamide => 5'-Phosphoribosyl-N-formylglycinamide. 10-Formyltetrahydrofolate + 5'-Phosphoribosylglycinamide <=> Tetrahydrofolate + 5'-Phosphoribosyl-N-formylglycinamide (R04325, EC 2.1.2.2). Catalysed by phosphoribosylglycinamide formyltransferase 1: HEP74_01306. Alternatively: Formate + ATP + 5'-Phosphoribosylglycinamide <=> ADP + Orthophosphate + 5'-Phosphoribosyl-N-formylglycinamide (R06974, EC 6.3.1.21). Catalysed by phosphoribosylglycinamide formyltransferase 2: HEP74_02920.
Step 4: 5'-Phosphoribosyl-N-formylglycinamide => 2-(Formamido)-N1-(5'-phosphoribosyl)acetamidine. ATP + 5'-Phosphoribosyl-N-formylglycinamide + L-Glutamine + H2O <=> ADP + Orthophosphate + 2-(Formamido)-N1-(5'-phosphoribosyl)acetamidine + L-Glutamate (R04463, EC 6.3.5.3). Catalysed by phosphoribosylformylglycinamidine synthase: HEP74_03495.
Step 5: 2-(Formamido)-N1-(5'-phosphoribosyl)acetamidine => Aminoimidazole ribotide. ATP + 2-(Formamido)-N1-(5'-phosphoribosyl)acetamidine <=> ADP + Orthophosphate + Aminoimidazole ribotide (R04208, EC 6.3.3.1). Catalysed by phosphoribosylformylglycinamidine cyclo-ligase: HEP74_01309.
Step 6: Aminoimidazole ribotide => 5-Carboxyamino-1-(5-phospho-D-ribosyl)imidazole. ATP + Aminoimidazole ribotide + HCO3- <=> ADP + Orthophosphate + 5-Carboxyamino-1-(5-phospho-D-ribosyl)imidazole (R07404, EC 6.3.4.18). Catalysed by 5-(carboxyamino)imidazole ribonucleotide synthase: HEP74_01637.
Step 7: 5-Carboxyamino-1-(5-phospho-D-ribosyl)imidazole <=> 1-(5-Phospho-D-ribosyl)-5-amino-4-imidazolecarboxylate (R07405, EC 5.4.99.18). Catalysed by 5-(carboxyamino)imidazole ribonucleotide mutase: HEP74_01636.
Step 8: 1-(5-Phospho-D-ribosyl)-5-amino-4-imidazolecarboxylate <=> 1-(5'-Phosphoribosyl)-5-amino-4-(N-succinocarboxamide)-imidazole. ATP + 1-(5-Phospho-D-ribosyl)-5-amino-4-imidazolecarboxylate + L-Aspartate <=> ADP + Orthophosphate + 1-(5'-Phosphoribosyl)-5-amino-4-(N-succinocarboxamide)-imidazole (R04591, EC 6.3.2.6). Catalysed by phosphoribosylaminoimidazole-succinocarboxamide synthase: hemH (HEP74_03838).
Step 9: 1-(5'-Phosphoribosyl)-5-amino-4-(N-succinocarboxamide)-imidazole <=> 1-(5'-Phosphoribosyl)-5-amino-4-imidazolecarboxamide. 1-(5'-Phosphoribosyl)-5-amino-4-(N-succinocarboxamide)-imidazole <=> Fumarate + 1-(5'-Phosphoribosyl)-5-amino-4-imidazolecarboxamide (R04559, EC 4.3.2.2). Catalysed by adenylosuccinate lyase: purB (HEP74_01839).
Step 10: 1-(5'-Phosphoribosyl)-5-amino-4-imidazolecarboxamide => 1-(5'-Phosphoribosyl)-5-formamido-4-imidazolecarboxamide. 10-Formyltetrahydrofolate + 1-(5'-Phosphoribosyl)-5-amino-4-imidazolecarboxamide <=> Tetrahydrofolate + 1-(5'-Phosphoribosyl)-5-formamido-4-imidazolecarboxamide (R04560, EC 2.1.2.3). Catalysed by phosphoribosylaminoimidazolecarboxamide formyltransferase / IMP cyclohydrolase: HEP74_03791.
Step 11: 1-(5'-Phosphoribosyl)-5-formamido-4-imidazolecarboxamide <=> IMP. IMP + H2O <=> 1-(5'-Phosphoribosyl)-5-formamido-4-imidazolecarboxamide (R01127, EC 3.5.4.10). Catalysed by phosphoribosylaminoimidazolecarboxamide formyltransferase / IMP cyclohydrolase: HEP74_03791.

Adenine ribonucleotide degradation, AMP => Urate (module M00958, complete in this genome):
Step 1: AMP => IMP. Reaction R00181. No gene is listed for this step.
Step 2: IMP => Inosine. IMP + H2O <=> Inosine + Orthophosphate (R01126, EC 3.1.3.5). Catalysed by 5'-nucleotidase: HEP74_01866; 5'/3'-nucleotidase: HEP74_02364.
Step 3: From the substrate of step 1: AMP => Adenosine. AMP + H2O <=> Adenosine + Orthophosphate (R00183, EC 3.1.3.5). Catalysed by 5'-nucleotidase: HEP74_01866; 5'/3'-nucleotidase: HEP74_02364.
Step 4: Adenosine => Inosine. Adenosine + H2O <=> Inosine + Ammonia (R01560, EC 3.5.4.4). Catalysed by purine-nucleoside/S-methyl-5'-thioadenosine phosphorylase / adenosine deaminase: HEP74_01054.
Step 5: Inosine <=> Hypoxanthine. Inosine + Orthophosphate <=> Hypoxanthine + alpha-D-Ribose 1-phosphate (R01863, EC 2.4.2.1). Catalysed by purine-nucleoside/S-methyl-5'-thioadenosine phosphorylase / adenosine deaminase: HEP74_01054.
Step 6: Hypoxanthine => Xanthine. Hypoxanthine + NAD+ + H2O <=> Xanthine + NADH + H+ (R01768, EC 1.17.1.4). Catalysed by xanthine dehydrogenase YagR molybdenum-binding subunit: HEP74_01443; xanthine dehydrogenase YagS FAD-binding subunit: HEP74_01444; xanthine dehydrogenase small subunit: HEP74_00987; xanthine dehydrogenase large subunit: HEP74_00988; xanthine dehydrogenase YagT iron-sulfur-binding subunit: HEP74_01445.
Step 7: Xanthine => Urate. Xanthine + NAD+ + H2O <=> Urate + NADH + H+ (R02103, EC 1.17.1.4). Catalysed by xanthine dehydrogenase YagR molybdenum-binding subunit: HEP74_01443; xanthine dehydrogenase YagS FAD-binding subunit: HEP74_01444; xanthine dehydrogenase small subunit: HEP74_00987; xanthine dehydrogenase large subunit: HEP74_00988; xanthine dehydrogenase YagT iron-sulfur-binding subunit: HEP74_01445.

Guanine ribonucleotide biosynthesis, IMP => GDP,GTP (module M00050, complete in this genome):
Step 1: IMP => Xanthosine 5'-phosphate. IMP + NAD+ + H2O <=> Xanthosine 5'-phosphate + NADH + H+ (R01130, EC 1.1.1.205). Catalysed by IMP dehydrogenase: guaB (HEP74_01983).
Step 2: Xanthosine 5'-phosphate => GMP. ATP + Xanthosine 5'-phosphate + Ammonia <=> AMP + Diphosphate + GMP (R01230, EC 6.3.5.2). Catalysed by GMP synthase (glutamine-hydrolysing): guaA (HEP74_01984), HEP74_04257. Alternatively: ATP + Xanthosine 5'-phosphate + L-Glutamine + H2O <=> AMP + Diphosphate + GMP + L-Glutamate (R01231, EC 6.3.5.2). Catalysed by GMP synthase (glutamine-hydrolysing): guaA, HEP74_04257.
Step 3: GMP <=> GDP. ATP + GMP <=> ADP + GDP (R00332, EC 2.7.4.8). Catalysed by guanylate kinase: HEP74_00897.
Step 4: GDP <=> GTP. ATP + GDP <=> ADP + GTP (R00330, EC 2.7.4.6). Catalysed by nucleoside-diphosphate kinase: ndk (HEP74_01968).

Adenine ribonucleotide biosynthesis, IMP => ADP,ATP (module M00049, complete in this genome):
Step 1: IMP => N6-(1,2-Dicarboxyethyl)-AMP. GTP + IMP + L-Aspartate <=> GDP + Orthophosphate + N6-(1,2-Dicarboxyethyl)-AMP (R01135, EC 6.3.4.4). Catalysed by adenylosuccinate synthase: purA (HEP74_03007).
Step 2: N6-(1,2-Dicarboxyethyl)-AMP => AMP. N6-(1,2-Dicarboxyethyl)-AMP <=> Fumarate + AMP (R01083, EC 4.3.2.2). Catalysed by adenylosuccinate lyase: purB.
Step 3: AMP <=> ADP. ATP + AMP <=> 2 ADP (R00127, EC 2.7.4.3). Catalysed by adenylate kinase: HEP74_00850.
Step 4: ADP <=> ATP. ATP + NDP <=> ADP + Nucleoside triphosphate (R00331, EC 2.7.4.6). Catalysed by nucleoside-diphosphate kinase: ndk.

Deoxyribonucleotide biosynthesis, ADP/GDP/CDP/UDP => dATP/dGTP/dCTP/dUTP (module M00053, complete in this genome):
Step 1: ADP => dADP. dADP + Thioredoxin disulfide + H2O <=> Thioredoxin + ADP (R02017, EC 1.17.4.1). Catalysed by ribonucleoside-diphosphate reductase alpha chain: HEP74_03949, HEP74_04037; ribonucleoside-diphosphate reductase beta chain: nrdF (HEP74_04036).
Step 2: dADP <=> dATP. ATP + dADP <=> ADP + dATP (R01137, EC 2.7.4.6). Catalysed by nucleoside-diphosphate kinase: ndk.
Step 3: New starting compound: GDP => dGDP. dGDP + Thioredoxin disulfide + H2O <=> GDP + Thioredoxin (R02019, EC 1.17.4.1). Catalysed by ribonucleoside-diphosphate reductase alpha chain: HEP74_03949, HEP74_04037; ribonucleoside-diphosphate reductase beta chain: nrdF.
Step 4: dGDP <=> dGTP. ATP + dGDP <=> ADP + dGTP (R01857, EC 2.7.4.6). Catalysed by nucleoside-diphosphate kinase: ndk.
Step 5: New starting compound: CDP => dCDP. dCDP + Thioredoxin disulfide + H2O <=> Thioredoxin + CDP (R02024, EC 1.17.4.1). Catalysed by ribonucleoside-diphosphate reductase alpha chain: HEP74_03949, HEP74_04037; ribonucleoside-diphosphate reductase beta chain: nrdF.
Step 6: dCDP => dCTP. ATP + dCDP <=> ADP + dCTP (R02326, EC 2.7.4.6). Catalysed by nucleoside-diphosphate kinase: ndk.
Step 7: New starting compound: UDP => dUDP. dUDP + Thioredoxin disulfide + H2O <=> Thioredoxin + UDP (R02018, EC 1.17.4.1). Catalysed by ribonucleoside-diphosphate reductase alpha chain: HEP74_03949, HEP74_04037; ribonucleoside-diphosphate reductase beta chain: nrdF.
Step 8: dUDP => dUTP. ATP + dUDP <=> ADP + dUTP (R02331, EC 2.7.4.6). Catalysed by nucleoside-diphosphate kinase: ndk.

Purine degradation, xanthine => urea (module M00546, partly present):
Step 1: Xanthine => Urate. Reaction R02103 (HEP74_01443, HEP74_01444, HEP74_00987, HEP74_00988, HEP74_01445), as in step 7 of module M00958.
Step 2: Urate => 5-Hydroxyisourate. Urate + NADH + H+ + Oxygen <=> 5-Hydroxyisourate + NAD+ + H2O (R09514, EC 1.14.13.113). Catalysed by FAD-dependent urate hydroxylase: HEP74_00985.
Step 3: 5-Hydroxyisourate => 5-Hydroxy-2-oxo-4-ureido-2,5-dihydro-1H-imidazole-5-carboxylate. 5-Hydroxyisourate + H2O <=> 5-Hydroxy-2-oxo-4-ureido-2,5-dihydro-1H-imidazole-5-carboxylate (R06601, EC 3.5.2.17). Catalysed by 5-hydroxyisourate hydrolase: uraH (HEP74_00986).
Step 4: 5-Hydroxy-2-oxo-4-ureido-2,5-dihydro-1H-imidazole-5-carboxylate => (S)-Allantoin. 5-Hydroxy-2-oxo-4-ureido-2,5-dihydro-1H-imidazole-5-carboxylate <=> (S)-Allantoin + CO2 (R06604, EC 4.1.1.97). Catalysed by 2-oxo-4-hydroxy-4-carboxy-5-ureidoimidazoline decarboxylase: uraD (HEP74_00984).
Step 5: (S)-Allantoin <=> Allantoate. (S)-Allantoin + H2O <=> Allantoate (R02425, EC 3.5.2.5). Catalysed by allantoinase: HEP74_00982.
Step 6: Allantoate <=> Urea. Reaction R02422. No gene is listed for this step.

Guanine ribonucleotide degradation, GMP => Urate (module M00959, partly present):
Step 1: GMP => Guanosine. GMP + H2O <=> Guanosine + Orthophosphate (R01227, EC 3.1.3.5). Catalysed by 5'-nucleotidase: HEP74_01866; 5'/3'-nucleotidase: HEP74_02364.
Step 2: Guanosine <=> Guanine. Guanosine + Orthophosphate <=> Guanine + alpha-D-Ribose 1-phosphate (R02147, EC 2.4.2.1). Catalysed by purine-nucleoside/S-methyl-5'-thioadenosine phosphorylase / adenosine deaminase: HEP74_01054.
Step 3: Guanine => Xanthine. Reaction R01676. No gene is listed for this step.
Step 4: Xanthine => Urate. Reaction R02103 (HEP74_01443, HEP74_01444, HEP74_00987, HEP74_00988, HEP74_01445), as in step 7 of module M00958.

Further reactions:
D-Ribose 5-phosphate => 5-Phospho-alpha-D-ribose 1-diphosphate. ATP + D-Ribose 5-phosphate <=> AMP + 5-Phospho-alpha-D-ribose 1-diphosphate (R01049, EC 2.7.6.1). Catalysed by ribose-phosphate pyrophosphokinase: prsA (HEP74_03221).
1-(5'-Phosphoribosyl)-5-amino-4-imidazolecarboxamide <=> 5-Amino-4-imidazolecarboxyamide. 1-(5'-Phosphoribosyl)-5-amino-4-imidazolecarboxamide + Diphosphate <=> 5-Amino-4-imidazolecarboxyamide + 5-Phospho-alpha-D-ribose 1-diphosphate (R04378, EC 2.4.2.7). Catalysed by adenine phosphoribosyltransferase: HEP74_01736.
AMP => Adenine. AMP + H2O <=> Adenine + D-Ribose 5-phosphate (R00182, EC 3.2.2.4). Catalysed by pyrimidine/purine-5'-nucleotide nucleosidase: HEP74_01644.
Hypoxanthine => IMP. IMP + Diphosphate <=> Hypoxanthine + 5-Phospho-alpha-D-ribose 1-diphosphate (R01132, EC 2.4.2.8). Catalysed by hypoxanthine phosphoribosyltransferase: HEP74_02804.
dAMP <=> dADP. ATP + dAMP <=> ADP + dADP (R01547, EC 2.7.4.3). Catalysed by adenylate kinase: HEP74_00850.
dAMP <=> Deoxyadenosine. dAMP + H2O <=> Deoxyadenosine + Orthophosphate (R02088, EC 3.1.3.5). Catalysed by 5'-nucleotidase: HEP74_01866; 5'/3'-nucleotidase: HEP74_02364.
AMP <=> Adenine. AMP + Diphosphate <=> Adenine + 5-Phospho-alpha-D-ribose 1-diphosphate (R00190, EC 2.4.2.7). Catalysed by adenine phosphoribosyltransferase: HEP74_01736.
Adenosine <=> AMP. ATP + Adenosine <=> ADP + AMP (R00185, EC 2.7.1.20). Catalysed by adenosine kinase: HEP74_03380.
Adenosine <=> Adenine. Adenosine + Orthophosphate <=> Adenine + alpha-D-Ribose 1-phosphate (R01561, EC 2.4.2.1). Catalysed by purine-nucleoside/S-methyl-5'-thioadenosine phosphorylase / adenosine deaminase: HEP74_01054.
Xanthine => Xanthosine 5'-phosphate. Xanthosine 5'-phosphate + Diphosphate <=> Xanthine + 5-Phospho-alpha-D-ribose 1-diphosphate (R02142, EC 2.4.2.8). Catalysed by hypoxanthine phosphoribosyltransferase: HEP74_02804.
Xanthosine 5'-phosphate => Xanthosine. Xanthosine 5'-phosphate + H2O <=> Xanthosine + Orthophosphate (R02719, EC 3.1.3.5). Catalysed by 5'-nucleotidase: HEP74_01866; 5'/3'-nucleotidase: HEP74_02364.
Allantoate => (S)-Ureidoglycine. Allantoate + H2O <=> (S)-Ureidoglycine + Ammonia + CO2 (R02423, EC 3.5.3.9). Catalysed by allantoate deiminase: HEP74_00980.
Oxamate => Oxalate + Ammonia. Oxamate + H2O <=> Oxalate + Ammonia (R11617, EC 3.5.1.126). Catalysed by oxamate amidohydrolase: HEP74_00977.
(S)-Ureidoglycine => Glycine + Oxalureate. (S)-Ureidoglycine + Glyoxylate <=> Glycine + Oxalureate (R10908, EC 2.6.1.112). Catalysed by (S)-ureidoglycine---glyoxylate transaminase: HEP74_00981.
P1,P4-Bis(5'-adenosyl)tetraphosphate => ADP. P1,P4-Bis(5'-adenosyl)tetraphosphate + H2O <=> 2 ADP (R00125, EC 3.6.1.41). Catalysed by bis(5'-nucleosyl)-tetraphosphatase (symmetrical): HEP74_03296.
ATP => AMP. ATP + H2O <=> AMP + Diphosphate (R00087, EC 3.6.1.9). Catalysed by nucleoside triphosphate diphosphatase: HEP74_01204.
Guanine => GMP. GMP + Diphosphate <=> Guanine + 5-Phospho-alpha-D-ribose 1-diphosphate (R01229, EC 2.4.2.8). Catalysed by hypoxanthine phosphoribosyltransferase: HEP74_02804.
dGTP => dGMP. dGTP + H2O <=> dGMP + Diphosphate (R01855, EC 3.6.1.-). Catalysed by XTP/dITP diphosphohydrolase: HEP74_00893.
dGMP <=> Deoxyguanosine. dGMP + H2O <=> Deoxyguanosine + Orthophosphate (R01968, EC 3.1.3.5). Catalysed by 5'-nucleotidase: HEP74_01866; 5'/3'-nucleotidase: HEP74_02364.
dGMP <=> dGDP. ATP + dGMP <=> ADP + dGDP (R02090, EC 2.7.4.8). Catalysed by guanylate kinase: HEP74_00897.
N6-Succino-2-amino-2'-deoxyadenylate => dZMP. N6-Succino-2-amino-2'-deoxyadenylate <=> dZMP + Fumarate (R12851, EC 4.3.2.2). Catalysed by adenylosuccinate lyase: purB.
dZMP => dZDP. dZMP + ATP <=> dZDP + ADP (R12852, EC 2.7.4.8). Catalysed by guanylate kinase: HEP74_00897.
dZDP => dZTP. dZDP + ATP <=> dZTP + ADP (R12853, EC 2.7.4.6). Catalysed by nucleoside-diphosphate kinase: ndk.
GTP => GMP. GTP + H2O <=> GMP + Diphosphate (R00426, EC 3.6.1.9). Catalysed by nucleoside triphosphate diphosphatase: HEP74_01204.
GTP => Guanosine 3'-diphosphate 5'-triphosphate. ATP + GTP <=> AMP + Guanosine 3'-diphosphate 5'-triphosphate (R00429, EC 2.7.6.5). Catalysed by GTP pyrophosphokinase: relA (HEP74_01140); GTP diphosphokinase / guanosine-3',5'-bis(diphosphate) 3'-diphosphatase: spoT (HEP74_00899).
Guanosine 3'-diphosphate 5'-triphosphate <=> Guanosine 3',5'-bis(diphosphate). Guanosine 3'-diphosphate 5'-triphosphate + H2O <=> Guanosine 3',5'-bis(diphosphate) + Orthophosphate (R03409, EC 3.6.1.11, 3.6.1.40). Catalysed by exopolyphosphatase / guanosine-5'-triphosphate,3'-diphosphate pyrophosphatase: HEP74_03121.
Guanosine 3',5'-bis(diphosphate) <=> GDP. Guanosine 3',5'-bis(diphosphate) + H2O <=> GDP + Diphosphate (R00336, EC 3.1.7.2). Catalysed by GTP diphosphokinase / guanosine-3',5'-bis(diphosphate) 3'-diphosphatase: spoT.
IDP <=> ITP. ATP + IDP <=> ADP + ITP (R00722, EC 2.7.4.6). Catalysed by nucleoside-diphosphate kinase: ndk.
ITP => IMP. ITP + H2O <=> IMP + Diphosphate (R00720, EC 3.6.1.66). Catalysed by XTP/dITP diphosphohydrolase: HEP74_00893; nucleoside triphosphate diphosphatase: HEP74_01204.
ADP-ribose => D-Ribose 5-phosphate. ADP-ribose + H2O <=> AMP + D-Ribose 5-phosphate (R01054, EC 3.6.1.13, 3.6.1.-). Catalysed by ADP-ribose diphosphatase: HEP74_03254; ADP compounds hydrolase: HEP74_01202.
alpha-D-Ribose 1-phosphate <=> D-Ribose 5-phosphate (R01057, EC 5.4.2.2). Catalysed by phosphomannomutase / phosphoglucomutase: HEP74_00461, xanA (HEP74_03522).
XTP => Xanthosine 5'-phosphate. XTP + H2O <=> Xanthosine 5'-phosphate + Diphosphate (R02720, EC 3.6.1.66). Catalysed by XTP/dITP diphosphohydrolase: HEP74_00893.
dIDP <=> dITP. ATP + dIDP <=> ADP + dITP (R03530, EC 2.7.4.6). Catalysed by nucleoside-diphosphate kinase: ndk.
dITP => 2'-Deoxyinosine 5'-phosphate. dITP + H2O <=> 2'-Deoxyinosine 5'-phosphate + Diphosphate (R03531, EC 3.6.1.66). Catalysed by XTP/dITP diphosphohydrolase: HEP74_00893.
3'-AMP => Adenosine. 3'-AMP + H2O <=> Adenosine + Orthophosphate (R01562, EC 3.1.3.6). Catalysed by 5'/3'-nucleotidase: HEP74_02364.
Guanosine 3'-phosphate => Guanosine. Guanosine 3'-phosphate + H2O <=> Guanosine + Orthophosphate (R02148, EC 3.1.3.6). Catalysed by 5'/3'-nucleotidase: HEP74_02364.
Sulfate => Adenylyl sulfate. ATP + Sulfate <=> Diphosphate + Adenylyl sulfate (R00529, EC 2.7.7.4). Catalysed by bifunctional enzyme CysN/CysC: HEP74_01006; sulfate adenylyltransferase subunit 2: HEP74_01005.
Adenylyl sulfate => 3'-Phosphoadenylyl sulfate. ATP + Adenylyl sulfate <=> ADP + 3'-Phosphoadenylyl sulfate (R00509, EC 2.7.1.25). Catalysed by bifunctional enzyme CysN/CysC: HEP74_01006.

Other genes on the map:
HEP74_02807: CYTH domain-containing protein

Modules complete in this genome:
De novo purine biosynthesis, PRPP + glutamine => IMP (M00048)
Adenine ribonucleotide biosynthesis, IMP => ADP,ATP (M00049)
Guanine ribonucleotide biosynthesis, IMP => GDP,GTP (M00050)
Deoxyribonucleotide biosynthesis, ADP/GDP/CDP/UDP => dATP/dGTP/dCTP/dUTP (M00053)
PRPP biosynthesis, ribose-5P => PRPP (M00005)
Adenine ribonucleotide degradation, AMP => Urate (M00958)
